tRNA modification in Leptotrichia buccalis C-1013-b DSM 1135

Genome GCF_000023905.1 (Fusobacteriota); 32 of 67 orthologous groups present.

- DusA, tRNA-dihydrouridine synthase (COG0042; EC 1.3.1.91): LEBU_RS06210 (WP_015769485.1, 331 aa), LEBU_RS07805 (WP_015769795.1, 325 aa)
- MiaA, tRNA A37 N6-isopentenylltransferase MiaA (COG0324; EC 2.5.1.75): LEBU_RS07280 (WP_015769692.1, 301 aa)
- MiaB, tRNA A37 methylthiotransferase MiaB (COG0621; EC 2.8.4.3): LEBU_RS09520 (WP_015770122.1, 441 aa)
- TsaB, tRNA A37 threonylcarbamoyladenosine modification protein TsaB (COG1214): LEBU_RS01660 (WP_238974497.1, 262 aa)
- TsaC, tRNA A37 threonylcarbamoyladenosine synthetase subunit TsaC/SUA5/YrdC (COG0009; EC 2.7.7.87): LEBU_RS10000 (WP_015770214.1, 219 aa)
- TsaD, tRNA A37 threonylcarbamoyltransferase TsaD (COG0533; EC 2.3.1.234): LEBU_RS10465 (WP_015770293.1, 339 aa)
- TsaE, tRNA A37 threonylcarbamoyladenosine biosynthesis protein TsaE (COG0802): LEBU_RS01655 (WP_012806428.1, 150 aa)
- TcdA, tRNA A37 threonylcarbamoyladenosine dehydratase (COG1179): LEBU_RS06205 (WP_015769484.1, 249 aa)
- Trm11, tRNA G10 N-methylase Trm11 (COG1041; EC 2.1.1.214): LEBU_RS11230 (WP_015770429.1, 247 aa)
- TrmB, tRNA G46 N7-methylase TrmB (COG0220; EC 2.1.1.33): LEBU_RS03515 (WP_015768953.1, 274 aa), LEBU_RS03520 (WP_015768954.1, 514 aa)
- TrmD, tRNA G37 N-methylase TrmD (COG0336; EC 2.1.1.228): LEBU_RS05065 (WP_015769262.1, 251 aa)
- MnmA, tRNA U34 2-thiouridine synthase MnmA/TrmU, contains the PP-loop ATPase domain (COG0482; EC 2.8.1.13): LEBU_RS02655 (WP_012806617.1, 364 aa), LEBU_RS05735 (WP_015769396.1, 364 aa)
- MnmE, tRNA U34 5-carboxymethylaminomethyl modifying GTPase MnmE/TrmE (COG0486): LEBU_RS11510 (WP_015770485.1, 455 aa)
- MnmG, tRNA U34 5-carboxymethylaminomethyl modifying enzyme MnmG/GidA (COG0445): LEBU_RS00050 (WP_012806140.1, 630 aa), LEBU_RS00595 (WP_012806244.1, 640 aa)
- PcnB, tRNA nucleotidyltransferase/poly(A) polymerase (COG0617; EC 2.7.7.72): LEBU_RS03360 (WP_015768922.1, 588 aa)
- QueA, S-adenosylmethionine:tRNA-ribosyltransferase-isomerase (queuine synthetase) (COG0809; EC 2.4.99.17): LEBU_RS09290 (WP_275268898.1, 342 aa)
- QueE, 7-carboxy-7-deazaguanine synthase NrdG/QueE (COG0602; EC:4.3.99.3): LEBU_RS09830 (WP_041761019.1, 152 aa)
- SpoU, tRNA G18 (ribose-2'-O)-methylase SpoU (COG0566; EC 2.1.1.34): LEBU_RS01965 (WP_012806488.1, 232 aa), LEBU_RS06390 (WP_015769522.1, 256 aa)
- RluF, tRNA(Tyr)-35 pseudouridylate synthase RluF (COG1187): LEBU_RS08245 (WP_015769882.1, 252 aa), LEBU_RS11260 (WP_015770435.1, 228 aa)
- Tgt, Queuine/archaeosine tRNA-ribosyltransferase (COG0343; EC 2.4.2.29): LEBU_RS08710 (WP_015769971.1, 393 aa)
- TilS, tRNA(Ile)-lysidine synthase TilS/MesJ or tRNA-C32 2-thiocytidine synthase TtcA (COG0037; EC 6.3.4.19;EC 2.8.1.-): LEBU_RS03710 (WP_015768992.1, 497 aa), LEBU_RS06430 (WP_015769530.1, 312 aa), LEBU_RS06555 (WP_015769554.1, 275 aa)
- TmcAL, tRNA(Met) C34-N4-acetylcytidine synthase TmcAL (COG1323; EC 6.3.4.-): LEBU_RS09440 (WP_015770108.1, 526 aa)
- Trl1, tRNA splicing ligase (COG5324): LEBU_RS03905 (WP_015769031.1, 726 aa)
- Trm4, tRNA-C34 or C48 C5-methylase Trm4/Trm9 (COG0144; EC:2.1.1.229;EC 2.1.1.-): LEBU_RS03365 (WP_015768923.1, 433 aa)
- TrmA, tRNA/tmRNA/rRNA uracil-C5-methylase, TrmA/RlmC/RlmD family (COG2265; EC 2.1.1.35;EC 2.1.1.189;EC 2.1.1.190): LEBU_RS01015 (WP_238974493.1, 257 aa), LEBU_RS07110 (WP_015769660.1, 476 aa), LEBU_RS07720 (WP_015769777.1, 474 aa)
- CmoM, tRNA-U34 5-carboxymethoxyuridine methylase CmoM (COG2227; EC:2.1.1.-): LEBU_RS00580 (WP_012806241.1, 139 aa), LEBU_RS08845 (WP_238974544.1, 214 aa)
- TapT, tRNA-U47 aminocarboxypropyltransferase TapT (COG1187; EC:2.5.1.25): LEBU_RS08245 (WP_015769882.1, 252 aa), LEBU_RS11260 (WP_015770435.1, 228 aa)
- TrmL, tRNA(Leu) C34 or U34 (ribose-2'-O)-methylase TrmL, contains SPOUT domain (COG0219; EC 2.1.1.207): LEBU_RS03430 (WP_041760802.1, 153 aa)
- TrmN6, tRNA1(Val) A37 N6-methylase TrmN6 (COG4123; EC 2.1.1.223): LEBU_RS01500 (WP_012806398.1, 220 aa), LEBU_RS08825 (WP_015769994.1, 242 aa)
- TrmR, tRNA 5-hydroxyU34 O-methylase TrmR/YrrM (COG4122; EC 2.1.1.-): LEBU_RS03195 (WP_015768887.1, 214 aa)
- TruA, tRNA-U38,U39,U40 pseudouridine synthase TruA (COG0101; EC 5.4.99.12): LEBU_RS06930 (WP_015769630.1, 340 aa), LEBU_RS10265 (WP_015770262.1, 251 aa)
- TruB, tRNA-U55 pseudouridine synthase TruB (COG0130; EC 5.4.99.25): LEBU_RS03415 (WP_015768933.1, 355 aa)
Not found in this genome: MiaE (COG4445), Bud32 (COG3642), Pcc1 (COG2892), MnmC (COG4121), QueC (COG0603), QueD (COG0720), QueFC (COG0780), QueG (COG1600), CCA1 (COG1746), Cgi121 (COG1617), Gcd14 (COG2519), Pus10 (COG1258), SEN2 (COG1676), SelU (COG2603), TadA (COG0590), Tan1 (COG1818), Thg1 (COG4021), TiaS (COG1571), TmcA (COG1444), Trm5 (COG2520), Trm7 (COG0293), TrmFO (COG1206), TrmJ (COG0565), Dcm (COG0270), CmoB (COG0500), TrmK (COG2384), TrmO (COG1720), TrmY (COG1901), Trm1 (COG1867), Trm10 (COG2419), Trm14 (COG0116), TruD (COG0585), Tyw1 (COG0731), Tyw3 (COG1590),  (COG2117)
